Pathway: Phenylalanine metabolism - Pectobacterium parmentieri RNS 08-42-1A
KEGG pathway ppar00360
Organism: Pectobacterium parmentieri RNS 08-42-1A (Prokaryotes > Bacteria > Enterobacteria > Pectobacterium)
The steps and any description are KEGG's general ones. This genome's genes are matched to them by orthology.
Class: Metabolism > Amino acid metabolism

Reactions
Phenyllactate <=> Phenylpyruvate. Phenyllactate + NAD+ <=> Phenylpyruvate + NADH + H+ (R01370, EC 1.1.1.237). Catalysed by hydroxycarboxylate dehydrogenase B: A8F97_09785, A8F97_08210.
Phenylpyruvate <=> L-Phenylalanine. L-Phenylalanine + 2-Oxoglutarate <=> Phenylpyruvate + L-Glutamate (R00694, EC 2.6.1.1, 2.6.1.57, 2.6.1.9). Catalysed by aspartate aminotransferase: A8F97_08580; histidinol-phosphate aminotransferase: A8F97_06870, A8F97_08795; aromatic-amino-acid transaminase: A8F97_00445.
D-Phenylalanine => Phenylpyruvate. D-Phenylalanine + H2O + Quinone <=> Phenylpyruvate + Ammonia + Hydroquinone (R01374, EC 1.4.5.1). Catalysed by D-amino-acid dehydrogenase: A8F97_07365.
D-Phenylalanine <=> Phenylpyruvate. D-Phenylalanine + 2-Oxoglutarate <=> Phenylpyruvate + D-Glutamate (R01582, EC 2.6.1.21). Catalysed by D-alanine transaminase: A8F97_11850.
L-Phenylalanine => 2-Phenylacetamide. L-Phenylalanine + Oxygen <=> 2-Phenylacetamide + CO2 (R00698, EC 1.11.1.21). Catalysed by catalase-peroxidase: A8F97_05205.
Phenyllactate <=> Phenylpyruvate. Phenyllactate + NADP+ <=> Phenylpyruvate + NADPH + H+ (R01371, EC 1.1.1.237). Catalysed by hydroxycarboxylate dehydrogenase B: A8F97_09785, A8F97_08210.
